Cholesterol metabolism in Herbaspirillum huttiense subsp putei IAM 15032
Subsystem of AGORA2 Herbaspirillum huttiense subsp putei IAM 15032, a genome-scale metabolic model of Herbaspirillum huttiense subsp putei IAM 15032, version 2.01. It holds 4 reactions and 3 genes.
Reactions are grouped by the subsystem they have in other AGORA2 strains.

- Dimethylallyl diphosphate + Isopentenyl diphosphate => Geranyl diphosphate + Diphosphate in the cytoplasm. Dimethylallyltranstransferase (EC 2.5.1.1), encoded by Herbaspirillum_huttiense_subsp_putei_IAM_15032__.RAST.CDS.69 and unknown genes and Herbaspirillum_huttiense_subsp_putei_IAM_15032__.RAST.CDS.2409.
- Geranyl diphosphate + Isopentenyl diphosphate => Farnesyl diphosphate + Diphosphate in the cytoplasm. Geranyltranstransferase (EC 2.5.1.10), encoded by Herbaspirillum_huttiense_subsp_putei_IAM_15032__.RAST.CDS.2409 and Herbaspirillum_huttiense_subsp_putei_IAM_15032__.RAST.CDS.69 and unknown genes.
- Farnesyl diphosphate + Isopentenyl diphosphate => 2-trans,6-trans,10-trans-geranylgeranyl diphosphate(3-) + Diphosphate in the cytoplasm. Farnesyltranstransferase (EC 2.5.1.29), encoded by Herbaspirillum_huttiense_subsp_putei_IAM_15032__.RAST.CDS.69.
- Farnesyl diphosphate + Isopentenyl diphosphate => Diphosphate + trans,trans,cis-Geranylgeranyl diphosphate in the cytoplasm. Farnesyltranstransferase (Trans, Trans, Cis-Geranylgeranyl Diphosphate-Generating) (EC 2.5.1.-), encoded by Herbaspirillum_huttiense_subsp_putei_IAM_15032__.RAST.CDS.711.

Genes: Herbaspirillum_huttiense_subsp_putei_IAM_15032__.RAST.CDS.69, Herbaspirillum_huttiense_subsp_putei_IAM_15032__.RAST.CDS.2409, Herbaspirillum_huttiense_subsp_putei_IAM_15032__.RAST.CDS.711